Metabolic network rhea_AGRFC of Agrobacterium fabrum (strain C58 / ATCC 33970) (Agrobacterium tumefaciens (strain C58)): one group of reactions.

- haloalkane dehalogenase: a halide anion + a primary alcohol <=> 1-haloalkane + H2O [generic compartment 1]. Genes: ATU_RS23320

Group: Hydrolases: acting on halide bonds (EC 3.8)
